A KEGG organism pathway
Organism: Francisella tularensis subsp. novicida U112 (Prokaryotes > Bacteria > other Gammaproteobacteria > Francisella)
Genes are placed on KEGG's reference pathway by orthology. The organism may not use every step.

## Reactions
L-Selenocysteine => L-Alanine + Hydrogen selenide. L-Selenocysteine + Reduced acceptor <=> Hydrogen selenide + L-Alanine + Acceptor (R03599, EC 4.4.1.16). Catalysed by cysteine desulfurase / selenocysteine lyase: sufS (FTN_0751).
Selenate => Adenylyl selenate. ATP + Selenate <=> Diphosphate + Adenylyl selenate (R04929, EC 2.7.7.4). Catalysed by sulfate adenylyltransferase subunit 1: cysN (FTN_0927); sulfate adenylyltransferase subunit 2: cysD (FTN_0928).
L-Selenomethionine => Selenomethionyl-tRNA(Met). ATP + L-Selenomethionine + tRNA(Met) <=> AMP + Diphosphate + Selenomethionyl-tRNA(Met) (R04773, EC 6.1.1.10). Catalysed by methionyl-tRNA synthetase: metG (FTN_0468).
Selenite => Hydrogen selenide. Hydrogen selenide + 3 NADP+ + 3 H2O <=> Selenite + 3 NADPH + 5 H+ (R03596, EC 1.8.1.9). Catalysed by thioredoxin reductase (NADPH): trxB (FTN_0580).
Methylselenic acid => Methaneselenol. 2 NADPH + 2 H+ + Methylselenic acid <=> 2 NADP+ + 2 H2O + Methaneselenol (R09372, EC 1.8.1.9). Catalysed by thioredoxin reductase (NADPH): trxB.

Name of this pathway: Selenocompound metabolism - Francisella tularensis subsp. novicida U112
KEGG pathway ftn00450
Class: Metabolism > Metabolism of other amino acids
